PENK
Organism: Gallus gallus

Receptors in cell-cell communication lists:
MRGPRH: listed by ConnectomeDB2025; inferred from the human pair; PMID 11850634, 15163697
OGFR: listed by ConnectomeDB2025; inferred from the human pair; PMID 17332915
OPRD1: listed by ConnectomeDB2025; inferred from the human pair; PMID 39009835
OPRK1: listed by ConnectomeDB2025; inferred from the human pair; PMID 8624732
OPRM1: listed by ConnectomeDB2025; inferred from the human pair; PMID 9689128